L-ascorbate biosynthesis in Streptomyces coryli

Class: Cofactor biosynthesis. Proteins placed by automatic annotation (unreviewed entries).

Other members. Genes: G5C51_22780 (A0A6G4U4S2)
